A KEGG organism pathway
Organism: Staphylococcus devriesei (Prokaryotes > Bacteria > Bacilli > Staphylococcus)
Derived from the reference map by orthology, which does not show that the pathway is active here.

Reaction sequence 1 (genes listed for only part of it)
1) L-Glutamate => 4-Aminobutanoate. Reaction R00261. No gene is listed for this step.
2) 4-Aminobutanoate <=> Succinate semialdehyde. 4-Aminobutanoate + 2-Oxoglutarate <=> Succinate semialdehyde + L-Glutamate (R01648, EC 2.6.1.19). Catalysed by 4-aminobutyrate aminotransferase: Q2T90_05335.
3) Succinate semialdehyde => Succinate. Succinate semialdehyde + NAD+ + H2O <=> Succinate + NADH + H+ (R00713, EC 1.2.1.16). Catalysed by succinate-semialdehyde dehydrogenase / glutarate-semialdehyde dehydrogenase: Q2T90_06310. Alternatively: Succinate semialdehyde + NADP+ + H2O <=> Succinate + NADPH + H+ (R00714, EC 1.2.1.16, 1.2.1.79). Catalysed by succinate-semialdehyde dehydrogenase / glutarate-semialdehyde dehydrogenase: Q2T90_06310.

Further reactions
L-Glutamate <=> Ammonia + 2-Oxoglutarate. L-Glutamate + NAD+ + H2O <=> 2-Oxoglutarate + Ammonia + NADH + H+ (R00243, EC 1.4.1.2). Catalysed by glutamate dehydrogenase: Q2T90_10050.
L-Glutamate <=> Ammonia + 2-Oxoglutarate. L-Glutamate + NADP+ + H2O <=> 2-Oxoglutarate + Ammonia + NADPH + H+ (R00248, EC 1.4.1.13). Catalysed by glutamate synthase (NADPH) large chain: gltB (Q2T90_07460); glutamate synthase (NADPH) small chain: Q2T90_07465.
L-Glutamine + 2-Oxoglutarate => L-Glutamate. 2 L-Glutamate + NADP+ <=> L-Glutamine + 2-Oxoglutarate + NADPH + H+ (R00114, EC 1.4.1.13). Catalysed by glutamate synthase (NADPH) large chain: gltB; glutamate synthase (NADPH) small chain: Q2T90_07465.
L-Glutamate => L-Glutamine. ATP + L-Glutamate + Ammonia <=> ADP + Orthophosphate + L-Glutamine (R00253, EC 6.3.1.2). Catalysed by glutamine synthetase: glnA (Q2T90_11610).
L-Glutamine => Ammonia + L-Glutamate. L-Glutamine + H2O <=> L-Glutamate + Ammonia (R00256, EC 3.5.1.2, 6.3.5.5). Catalysed by carbamoyl-phosphate synthase large subunit: carB (Q2T90_11075); carbamoyl-phosphate synthase small subunit: Q2T90_11070; phosphoribosylformylglycinamidine synthase subunit PurQ / glutaminase: purQ (Q2T90_10530).
L-Glutamine => Carbamoyl phosphate. 2 ATP + L-Glutamine + HCO3- + H2O <=> 2 ADP + Orthophosphate + L-Glutamate + Carbamoyl phosphate (R00575, EC 6.3.5.5). Catalysed by carbamoyl-phosphate synthase large subunit: carB; carbamoyl-phosphate synthase small subunit: Q2T90_11070.
2-Oxoglutaramate => 2-Oxoglutarate. 2-Oxoglutaramate + H2O <=> 2-Oxoglutarate + Ammonia (R00269, EC 3.5.1.3). Catalysed by omega-amidase: Q2T90_02915.
L-Glutamine => D-Glucosamine 6-phosphate. L-Glutamine + D-Fructose 6-phosphate <=> L-Glutamate + D-Glucosamine 6-phosphate (R00768, EC 2.6.1.16). Catalysed by glutamine---fructose-6-phosphate transaminase (isomerizing): glmS (Q2T90_03480).
L-Glutamine => 5-Phosphoribosylamine. 5-Phosphoribosylamine + Diphosphate + L-Glutamate <=> L-Glutamine + 5-Phospho-alpha-D-ribose 1-diphosphate + H2O (R01072, EC 2.4.2.14). Catalysed by amidophosphoribosyltransferase: purF (Q2T90_10540).
(S)-1-Pyrroline-5-carboxylate <=> L-Glutamate. (S)-1-Pyrroline-5-carboxylate + NAD+ + 2 H2O <=> L-Glutamate + NADH + H+ (R00707, EC 1.2.1.88). Catalysed by 1-pyrroline-5-carboxylate dehydrogenase: pruA (Q2T90_05200).
(S)-1-Pyrroline-5-carboxylate <=> L-Glutamate. (S)-1-Pyrroline-5-carboxylate + NADP+ + 2 H2O <=> L-Glutamate + NADPH + H+ (R00708, EC 1.2.1.88). Catalysed by 1-pyrroline-5-carboxylate dehydrogenase: pruA.
Pyruvate => L-Alanine. L-Alanine + NAD+ + H2O <=> Pyruvate + Ammonia + NADH + H+ (R00396, EC 1.4.1.1). Catalysed by alanine dehydrogenase: ald (Q2T90_01695).
2-Oxosuccinamate => Oxaloacetate. 2-Oxosuccinamate + H2O <=> Oxaloacetate + Ammonia (R00348, EC 3.5.1.3). Catalysed by omega-amidase: Q2T90_02915.
L-Asparagine => L-Aspartate. L-Asparagine + H2O <=> L-Aspartate + Ammonia (R00485, EC 3.5.1.1). Catalysed by L-asparaginase: Q2T90_00680.
L-Aspartate => N6-(1,2-Dicarboxyethyl)-AMP. GTP + IMP + L-Aspartate <=> GDP + Orthophosphate + N6-(1,2-Dicarboxyethyl)-AMP (R01135, EC 6.3.4.4). Catalysed by adenylosuccinate synthase: Q2T90_06915.
N6-(1,2-Dicarboxyethyl)-AMP => Fumarate. N6-(1,2-Dicarboxyethyl)-AMP <=> Fumarate + AMP (R01083, EC 4.3.2.2). Catalysed by adenylosuccinate lyase: purB (Q2T90_02655).
L-Aspartate => N-Carbamoyl-L-aspartate. Carbamoyl phosphate + L-Aspartate <=> Orthophosphate + N-Carbamoyl-L-aspartate (R01397, EC 2.1.3.2). Catalysed by aspartate carbamoyltransferase catalytic subunit: Q2T90_11060.
L-Aspartate => N-(L-Arginino)succinate. ATP + L-Citrulline + L-Aspartate <=> AMP + Diphosphate + N-(L-Arginino)succinate (R01954, EC 6.3.4.5). Catalysed by argininosuccinate synthase: Q2T90_10065.
N-(L-Arginino)succinate => Fumarate. N-(L-Arginino)succinate <=> Fumarate + L-Arginine (R01086, EC 4.3.2.1). Catalysed by argininosuccinate lyase: argH (Q2T90_10060).

The pathway described above: Alanine, aspartate and glutamate metabolism - Staphylococcus devriesei
KEGG pathway sdev00250
Class: Metabolism > Amino acid metabolism
